Lipids in Streptomyces canus DSM 40275
Subsystem of EMBL GEMs Streptomyces canus DSM 40275, a genome-scale metabolic model of Streptomyces canus DSM 40275. It holds 5 reactions and 5 genes.
The model file names no subsystems; reactions are grouped by the subsystem or pathway that their identifiers have in BiGG, VMH, KEGG or MetaCyc, so a group may be only a fragment of its pathway.

1. Acetyl CoA C acyltransferase  decanoyl CoA, EC 2.3.1.16
   Acetyl-CoA + Decanoyl CoA <=> 3-Oxododecanoyl-CoA + CoA  (cytosol)
   Genes: WP_062043987.1

2. Acetyl CoA C acyltransferase  dodecanoyl CoA
   Acetyl-CoA + Dodecanoyl CoA n C120CoA <=> 3-Oxotetradecanoyl-CoA + CoA  (cytosol)
   Genes: WP_062043987.1

3. Acyl CoA dehydrogenase  2 methylbutnoyl CoA, EC 1.3.99.2
   O2 + 2 2-Methylbutanoyl-CoA => 2 H2O + 2 Trans-2-Methylbut-2-enoyl-CoA  (cytosol)
   Genes: WP_062048448.1 or WP_062049603.1

4. Acyl CoA dehydrogenase  decanoyl CoA, EC 1.1.1, 1.3.99.3
   NAD+ + Decanoyl CoA <=> Trans-Dec-2-enoyl-CoA + H+ + NADH  (cytosol)
   Genes: WP_062043872.1 or WP_062045395.1

5. Acyl CoA dehydrogenase  dodecanoyl CoA
   NAD+ + Dodecanoyl CoA n C120CoA <=> H+ + NADH + Trans Dodec 2 enoyl CoA  (cytosol)
   Genes: WP_062043872.1 or WP_062045395.1

Genes: WP_062043987.1, WP_062048448.1, WP_062049603.1, WP_062043872.1, WP_062045395.1